Organism: Malus domestica
Source: PlantRegMap (part 2 of 4)
Method: promoter scan with the factor's binding motif, no further support

Genes with the motif in their promoter, continued:
MDP0000358416, MDP0000265643, MDP0000147719, MDP0000160747, MDP0000320480, MDP0000258980, MDP0000185594, MDP0000231318, MDP0000793752, MDP0000278459, MDP0000497086, MDP0000270398, MDP0000262534, MDP0000206692, MDP0000126770, MDP0000210039, MDP0000687016, MDP0000268076, MDP0000157879, MDP0000273224, MDP0000121520, MDP0000141837, MDP0000375136, MDP0000265468, MDP0000555175,
MDP0000785413, MDP0000224125, MDP0000133203, MDP0000745312, MDP0000902506, MDP0000441088, MDP0000152290, MDP0000547757, MDP0000178319, MDP0000161275, MDP0000137266, MDP0000607330, MDP0000272331, MDP0000199561, MDP0000219910, MDP0000222708, MDP0000729522, MDP0000487572, MDP0000257140, MDP0000124742, MDP0000320110, MDP0000180005, MDP0000325693, MDP0000215116, MDP0000297154,
MDP0000135827, MDP0000200340, MDP0000656639, MDP0000466331, MDP0000566593, MDP0000356702, MDP0000261936, MDP0000186702, MDP0000268909, MDP0000213191, MDP0000124449, MDP0000265782, MDP0000248176, MDP0000128030, MDP0000268534, MDP0000216946, MDP0000281685, MDP0000277499, MDP0000237793, MDP0000461300, MDP0000741679, MDP0000190460, MDP0000163822, MDP0000249250, MDP0000329541,
MDP0000351918, MDP0000164497, MDP0000703247, MDP0000264063, MDP0000197348, MDP0000256726, MDP0000165594, MDP0000237304, MDP0000250254, MDP0000195268, MDP0000125428, MDP0000919119, MDP0000771561, MDP0000352140, MDP0000121756, MDP0000314792, MDP0000136177, MDP0000298783, MDP0000244000, MDP0000226868, MDP0000162585, MDP0000247204, MDP0000263712, MDP0000308219, MDP0000276483,
MDP0000137888, MDP0000839828, MDP0000419045, MDP0000184031, MDP0000240138, MDP0000286465, MDP0000305676, MDP0000314575, MDP0000140225, MDP0000287839, MDP0000260722, MDP0000186762, MDP0000173477, MDP0000285729, MDP0000580186, MDP0000202291, MDP0000927246, MDP0000816652, MDP0000308523, MDP0000245016, MDP0000276970, MDP0000199921, MDP0000328589, MDP0000156775, MDP0000164430,
MDP0000943578, MDP0000150823, MDP0000200884, MDP0000280901, MDP0000501226, MDP0000258379, MDP0000200696, MDP0000061332, MDP0000220590, MDP0000687154, MDP0000246999, MDP0000747140, MDP0000271173, MDP0000192797, MDP0000941885, MDP0000143048, MDP0000658623, MDP0000255931, MDP0000599934, MDP0000315733, MDP0000218980, MDP0000443824, MDP0000145897, MDP0000182695, MDP0000256276,
MDP0000503044, MDP0000240624, MDP0000128730, MDP0000197402, MDP0000294700, MDP0000354635, MDP0000439248, MDP0000241365, MDP0000164979, MDP0000827400, MDP0000300532, MDP0000171924, MDP0000539804, MDP0000784332, MDP0000308736, MDP0000219560, MDP0000559105, MDP0000369361, MDP0000199989, MDP0000306907, MDP0000868562, MDP0000248409, MDP0000672583, MDP0000185424, MDP0000431977,
MDP0000232586, MDP0000277095, MDP0000739210, MDP0000204706, MDP0000184143, MDP0000252634, MDP0000215219, MDP0000291035, MDP0000261961, MDP0000165104, MDP0000143629, MDP0000495007, MDP0000772371, MDP0000595470, MDP0000146605, MDP0000248856, MDP0000768821, MDP0000307451, MDP0000690931, MDP0000234914, MDP0000119431, MDP0000660229, MDP0000903338, MDP0000242297, MDP0000227319,
MDP0000124144, MDP0000292484, MDP0000376799, MDP0000308606, MDP0000210203, MDP0000236607, MDP0000755351, MDP0000299357, MDP0000252563, MDP0000181362, MDP0000069231, MDP0000126807, MDP0000612909, MDP0000488113, MDP0000169463, MDP0000864511, MDP0000235721, MDP0000490200, MDP0000165341, MDP0000680417, MDP0000607749, MDP0000297821, MDP0000246935, MDP0000553908, MDP0000249278,
MDP0000147294, MDP0000566070, MDP0000900422, MDP0000283804, MDP0000173395, MDP0000242235, MDP0000913332, MDP0000223683, MDP0000193189, MDP0000780773, MDP0000222639, MDP0000677634, MDP0000446914, MDP0000234989, MDP0000134248, MDP0000259176, MDP0000593991, MDP0000493647, MDP0000164790, MDP0000293324, MDP0000203102, MDP0000286411, MDP0000292743, MDP0000892557, MDP0000253708,
MDP0000330738, MDP0000862532, MDP0000149168, MDP0000143864, MDP0000752720, MDP0000707539, MDP0000558661, MDP0000216168, MDP0000343239, MDP0000202225, MDP0000552603, MDP0000297818, MDP0000130537, MDP0000289625, MDP0000455634, MDP0000216886, MDP0000532986, MDP0000475939, MDP0000202957, MDP0000158855, MDP0000289008, MDP0000302397, MDP0000295964, MDP0000391115, MDP0000320366,
MDP0000161376, MDP0000241792, MDP0000311435, MDP0000168932, MDP0000509087, MDP0000260375, MDP0000197812, MDP0000256057, MDP0000310542, MDP0000088788, MDP0000400817, MDP0000158341, MDP0000174469, MDP0000296243, MDP0000440599, MDP0000292319, MDP0000840497, MDP0000289955, MDP0000544538, MDP0000486156, MDP0000296631, MDP0000598183, MDP0000635701, MDP0000131731, MDP0000590137,
MDP0000322329, MDP0000495887, MDP0000247249, MDP0000167456, MDP0000249521, MDP0000462161, MDP0000157824, MDP0000211150, MDP0000302206, MDP0000420392, MDP0000286955, MDP0000212948, MDP0000893755, MDP0000278633, MDP0000427227, MDP0000308222, MDP0000282906, MDP0000134282, MDP0000193649, MDP0000132436, MDP0000454047, MDP0000200985, MDP0000270349, MDP0000199325, MDP0000160665,
MDP0000945767, MDP0000300456, MDP0000309059, MDP0000688645, MDP0000149346, MDP0000233502, MDP0000319854, MDP0000135675, MDP0000691472, MDP0000584537, MDP0000215780, MDP0000275000, MDP0000933010, MDP0000470116, MDP0000088540, MDP0000255994, MDP0000328195, MDP0000859392, MDP0000623346, MDP0000527580, MDP0000712707, MDP0000551760, MDP0000150549, MDP0000303662, MDP0000314407,
MDP0000160980, MDP0000184567, MDP0000314562, MDP0000453207, MDP0000184106, MDP0000253201, MDP0000582958, MDP0000207588, MDP0000517914, MDP0000315197, MDP0000217046, MDP0000235028, MDP0000414895, MDP0000227429, MDP0000195265, MDP0000186576, MDP0000245413, MDP0000889536, MDP0000279583, MDP0000162425, MDP0000234440, MDP0000874687, MDP0000823251, MDP0000237209, MDP0000266334,
MDP0000168631, MDP0000460433, MDP0000147875, MDP0000040255, MDP0000259991, MDP0000182749, MDP0000585959, MDP0000252042, MDP0000245186, MDP0000638725, MDP0000164774, MDP0000243946, MDP0000262367, MDP0000872204, MDP0000543592, MDP0000662999, MDP0000616396, MDP0000125801, MDP0000341021, MDP0000259640, MDP0000169235, MDP0000287566, MDP0000222251, MDP0000688862, MDP0000739149,
MDP0000825701, MDP0000145752, MDP0000274062, MDP0000854541, MDP0000274920, MDP0000171672, MDP0000853654, MDP0000222318, MDP0000902285, MDP0000207423, MDP0000291986, MDP0000119265, MDP0000672760, MDP0000347125, MDP0000251914, MDP0000301925, MDP0000187200, MDP0000894557, MDP0000492501, MDP0000251701, MDP0000589403, MDP0000347332, MDP0000316085, MDP0000874982, MDP0000125975,
MDP0000125401, MDP0000666570, MDP0000252873, MDP0000595826, MDP0000779773, MDP0000293923, MDP0000413974, MDP0000212901, MDP0000332308, MDP0000420309, MDP0000136674, MDP0000617779, MDP0000227849, MDP0000303178, MDP0000632951, MDP0000320167, MDP0000172162, MDP0000153688, MDP0000312613, MDP0000468278, MDP0000595295, MDP0000180936, MDP0000255821, MDP0000160288, MDP0000338690,
MDP0000291910, MDP0000585188, MDP0000280385, MDP0000228225, MDP0000311705, MDP0000805749, MDP0000299155, MDP0000279154, MDP0000220129, MDP0000296585, MDP0000175071, MDP0000140569, MDP0000525980, MDP0000547266, MDP0000180752, MDP0000243227, MDP0000207938, MDP0000128653, MDP0000296115, MDP0000596287, MDP0000447111, MDP0000318887, MDP0000267621, MDP0000150210, MDP0000207437,
MDP0000853274, MDP0000128950, MDP0000862430, MDP0000159280, MDP0000270146, MDP0000640726, MDP0000413020, MDP0000186511, MDP0000272545, MDP0000320419, MDP0000136514, MDP0000208486, MDP0000274435, MDP0000176668, MDP0000134899, MDP0000266770, MDP0000697140, MDP0000186193, MDP0000185340, MDP0000186074, MDP0000400108, MDP0000224837, MDP0000457057, MDP0000129759, MDP0000431106,
MDP0000855671, MDP0000422652, MDP0000162058, MDP0000172495, MDP0000430897, MDP0000281695, MDP0000165534, MDP0000535983, MDP0000365875, MDP0000877369, MDP0000269988, MDP0000486223, MDP0000187830, MDP0000129221, MDP0000925168, MDP0000342635, MDP0000311380, MDP0000321770, MDP0000311711, MDP0000241389, MDP0000951568, MDP0000247620, MDP0000768644, MDP0000652278, MDP0000759447,
MDP0000320612, MDP0000390650, MDP0000235597, MDP0000132451, MDP0000201559, MDP0000333494, MDP0000388226, MDP0000501447, MDP0000227455, MDP0000141786, MDP0000138035, MDP0000285978, MDP0000875973, MDP0000161397, MDP0000870406, MDP0000230111, MDP0000703143, MDP0000123429, MDP0000534892, MDP0000543312, MDP0000186016, MDP0000256593, MDP0000802413, MDP0000617871, MDP0000294492,
MDP0000200649, MDP0000319753, MDP0000943426, MDP0000773166, MDP0000726012, MDP0000141889, MDP0000811202, MDP0000248915, MDP0000198590, MDP0000203939, MDP0000153126, MDP0000259149, MDP0000187493, MDP0000122193, MDP0000377232, MDP0000233292, MDP0000332471, MDP0000770853, MDP0000167281, MDP0000125452, MDP0000291588, MDP0000533548, MDP0000155869, MDP0000340624, MDP0000144202,
MDP0000788631, MDP0000251656, MDP0000810477, MDP0000303653, MDP0000313506, MDP0000234344, MDP0000181718, MDP0000261184, MDP0000180676, MDP0000621034, MDP0000121526, MDP0000157382, MDP0000142403, MDP0000217467, MDP0000589608, MDP0000147846, MDP0000177219, MDP0000145527, MDP0000836141, MDP0000138669, MDP0000140233, MDP0000483301, MDP0000260705, MDP0000150340, MDP0000305218,
MDP0000135679, MDP0000282326, MDP0000271579, MDP0000199532, MDP0000211614, MDP0000234852, MDP0000839921, MDP0000427750, MDP0000297552, MDP0000203241, MDP0000006982, MDP0000658649, MDP0000612267, MDP0000516194, MDP0000264529, MDP0000120934, MDP0000809004, MDP0000118825, MDP0000519234, MDP0000293963, MDP0000224377, MDP0000163360, MDP0000174368, MDP0000273979, MDP0000863404,
MDP0000801537, MDP0000643281, MDP0000173687, MDP0000174843, MDP0000232035, MDP0000392540, MDP0000128438, MDP0000614531, MDP0000192965, MDP0000296569, MDP0000190231, MDP0000346172, MDP0000186602, MDP0000459561, MDP0000250568, MDP0000196372, MDP0000795580, MDP0000181717, MDP0000175169, MDP0000594960, MDP0000342671, MDP0000833444, MDP0000234983, MDP0000278819, MDP0000226068,
MDP0000499282, MDP0000722373, MDP0000825285, MDP0000274500, MDP0000396941, MDP0000137117, MDP0000197886, MDP0000230300, MDP0000499187, MDP0000677189, MDP0000620245, MDP0000225326, MDP0000304723, MDP0000271707, MDP0000179251, MDP0000184300, MDP0000716501, MDP0000174107, MDP0000424205, MDP0000292425, MDP0000365274, MDP0000831481, MDP0000798169, MDP0000774395, MDP0000119811,
MDP0000622728, MDP0000226149, MDP0000300483, MDP0000293059, MDP0000161757, MDP0000319107, MDP0000126996, MDP0000671726, MDP0000331764, MDP0000120650, MDP0000198340, MDP0000755036, MDP0000549101, MDP0000652348, MDP0000390328, MDP0000248773, MDP0000258483, MDP0000202155, MDP0000260770, MDP0000240395, MDP0000149241, MDP0000229941, MDP0000299045, MDP0000182763, MDP0000871409,
MDP0000222512, MDP0000186694, MDP0000259059, MDP0000265131, MDP0000139465, MDP0000199789, MDP0000296541, MDP0000186579, MDP0000146979, MDP0000211904, MDP0000160704, MDP0000453139, MDP0000604089, MDP0000198152, MDP0000223251, MDP0000127994, MDP0000220481, MDP0000489578, MDP0000943275, MDP0000289629, MDP0000142668, MDP0000322173, MDP0000310109, MDP0000290254, MDP0000276120,
MDP0000257471, MDP0000258512, MDP0000277451, MDP0000246902, MDP0000565693, MDP0000302779, MDP0000874875, MDP0000318431, MDP0000251161, MDP0000131531, MDP0000884993, MDP0000276889, MDP0000021376, MDP0000257539, MDP0000141810, MDP0000240160, MDP0000243726, MDP0000135030, MDP0000677431, MDP0000872787, MDP0000181641, MDP0000187921, MDP0000253221, MDP0000306327, MDP0000143342,
MDP0000680536, MDP0000719275, MDP0000301262, MDP0000469520, MDP0000560112, MDP0000224812, MDP0000534564, MDP0000287109, MDP0000128183, MDP0000779795, MDP0000771573, MDP0000703971, MDP0000308704, MDP0000222590, MDP0000269869, MDP0000139664, MDP0000227527, MDP0000547806, MDP0000121385, MDP0000188113, MDP0000281786, MDP0000124963, MDP0000470292, MDP0000185254, MDP0000294381,
MDP0000129053, MDP0000127633, MDP0000253547, MDP0000629767, MDP0000378945, MDP0000584432, MDP0000842796, MDP0000372460, MDP0000265483, MDP0000215498, MDP0000150490, MDP0000225483, MDP0000169428, MDP0000730881, MDP0000236306, MDP0000256231, MDP0000198183, MDP0000321483, MDP0000157686, MDP0000121850, MDP0000170865, MDP0000933677, MDP0000209577, MDP0000653525, MDP0000232713,
MDP0000543445, MDP0000456821, MDP0000264661, MDP0000239688, MDP0000204548, MDP0000199343, MDP0000271129, MDP0000808281, MDP0000213531, MDP0000200482, MDP0000126801, MDP0000658686, MDP0000212634, MDP0000790649, MDP0000835943, MDP0000159583, MDP0000883813, MDP0000311911, MDP0000221973, MDP0000683492, MDP0000268602, MDP0000252440, MDP0000421809, MDP0000287857, MDP0000152771,
MDP0000240422, MDP0000520466, MDP0000339717, MDP0000286854, MDP0000205158, MDP0000869137, MDP0000148840, MDP0000212585, MDP0000154442, MDP0000245257, MDP0000695104, MDP0000313744, MDP0000165210, MDP0000315214, MDP0000210840, MDP0000285282, MDP0000161157, MDP0000635945, MDP0000306980, MDP0000246192, MDP0000262664, MDP0000122978, MDP0000168165, MDP0000634227, MDP0000177288,
MDP0000379524, MDP0000277775, MDP0000213481, MDP0000757727, MDP0000145996, MDP0000398446, MDP0000314921, MDP0000235602, MDP0000147745, MDP0000122126, MDP0000389267, MDP0000543788, MDP0000310038, MDP0000316814, MDP0000134280, MDP0000252372, MDP0000281154, MDP0000241903, MDP0000249275, MDP0000703897, MDP0000705416, MDP0000450042, MDP0000309212, MDP0000858266, MDP0000321945,
MDP0000167620, MDP0000426007, MDP0000274039, MDP0000259631, MDP0000195929, MDP0000170589, MDP0000400371, MDP0000228500, MDP0000170167, MDP0000335132, MDP0000806017, MDP0000122465, MDP0000831505, MDP0000256226, MDP0000212159, MDP0000277562, MDP0000301405, MDP0000372663, MDP0000620549, MDP0000320615, MDP0000211698, MDP0000292462, MDP0000267550, MDP0000270365, MDP0000136041,
MDP0000639006, MDP0000823925, MDP0000742278, MDP0000132207, MDP0000701272, MDP0000313214, MDP0000647267, MDP0000586415, MDP0000795091, MDP0000160946, MDP0000145780, MDP0000838746, MDP0000312335, MDP0000275765, MDP0000138743, MDP0000705325, MDP0000295604, MDP0000303420, MDP0000833042, MDP0000140313, MDP0000238357, MDP0000807055, MDP0000208072, MDP0000460020, MDP0000232275,
MDP0000333266, MDP0000155206, MDP0000126328, MDP0000172418, MDP0000216826, MDP0000213280, MDP0000284215, MDP0000350816, MDP0000951638, MDP0000132654, MDP0000834172, MDP0000271764, MDP0000280865, MDP0000243113, MDP0000194053, MDP0000272752, MDP0000162817, MDP0000172342, MDP0000199531, MDP0000124211, MDP0000307705, MDP0000880306, MDP0000929496, MDP0000188562, MDP0000299826,
MDP0000142665, MDP0000491413, MDP0000679280, MDP0000193810, MDP0000566450, MDP0000313341, MDP0000274850, MDP0000228282, MDP0000820365, MDP0000543224, MDP0000222733, MDP0000768132, MDP0000283470, MDP0000201082, MDP0000661831, MDP0000300363, MDP0000249285, MDP0000297606, MDP0000323106, MDP0000168773, MDP0000194096, MDP0000174964, MDP0000580715, MDP0000319154, MDP0000162032,
MDP0000875863, MDP0000147914, MDP0000199110, MDP0000128624, MDP0000130183, MDP0000239423, MDP0000319669, MDP0000252164, MDP0000149274, MDP0000781200, MDP0000264604, MDP0000467113, MDP0000264271, MDP0000138275, MDP0000195705, MDP0000302858, MDP0000475741, MDP0000155744, MDP0000132843, MDP0000200820, MDP0000202451, MDP0000871689, MDP0000255048, MDP0000661395, MDP0000294407,
MDP0000192967, MDP0000355410, MDP0000282166, MDP0000121633, MDP0000319659, MDP0000174161, MDP0000415408, MDP0000188813, MDP0000339588, MDP0000288192, MDP0000120608, MDP0000199896, MDP0000724726, MDP0000122012, MDP0000253616, MDP0000302461, MDP0000547256, MDP0000125742, MDP0000820058, MDP0000317932, MDP0000275804, MDP0000190489, MDP0000137366, MDP0000254861, MDP0000125388,
MDP0000319776, MDP0000678361, MDP0000682858, MDP0000668260, MDP0000228713, MDP0000561838, MDP0000770061, MDP0000211180, MDP0000152817, MDP0000791870, MDP0000354047, MDP0000275026, MDP0000172965, MDP0000232774, MDP0000165232, MDP0000467241, MDP0000343818, MDP0000530789, MDP0000463117, MDP0000859609, MDP0000286665, MDP0000258977, MDP0000195716, MDP0000201866, MDP0000181606,
MDP0000193208, MDP0000196408, MDP0000280170, MDP0000685992, MDP0000240888, MDP0000366530, MDP0000318546, MDP0000210484, MDP0000166302, MDP0000354471, MDP0000373848, MDP0000284856, MDP0000499840, MDP0000219689, MDP0000188216, MDP0000293033, MDP0000791900, MDP0000142588, MDP0000167216, MDP0000663772, MDP0000303579, MDP0000906077, MDP0000295688, MDP0000556306, MDP0000560416,
MDP0000155715, MDP0000291509, MDP0000256894, MDP0000719826, MDP0000223038, MDP0000134347, MDP0000186360, MDP0000507917, MDP0000176409, MDP0000303078, MDP0000800474, MDP0000503107, MDP0000278360, MDP0000541805, MDP0000168076, MDP0000807177, MDP0000165874, MDP0000403091, MDP0000121116, MDP0000218504, MDP0000221637, MDP0000293156, MDP0000869939, MDP0000588797, MDP0000896485,
MDP0000607841, MDP0000294563, MDP0000141448, MDP0000152495, MDP0000781556, MDP0000937220, MDP0000164665, MDP0000206961, MDP0000206144, MDP0000549292, MDP0000192747, MDP0000353826, MDP0000129937, MDP0000186646, MDP0000274260, MDP0000302754, MDP0000272106, MDP0000140221, MDP0000301743, MDP0000451242, MDP0000822841, MDP0000176227, MDP0000189736, MDP0000146221, MDP0000160957,
MDP0000147614, MDP0000173686, MDP0000810744, MDP0000266288, MDP0000904379, MDP0000176530, MDP0000313602, MDP0000167299, MDP0000119800, MDP0000450601, MDP0000890000, MDP0000156903, MDP0000170524, MDP0000399493, MDP0000123414, MDP0000181414, MDP0000173700, MDP0000314811, MDP0000897968, MDP0000180538, MDP0000248838, MDP0000817710, MDP0000126324, MDP0000158453, MDP0000131417,
MDP0000939376, MDP0000879656, MDP0000728006, MDP0000313042, MDP0000791392, MDP0000288641, MDP0000119284, MDP0000160076, MDP0000934414, MDP0000241380, MDP0000558221, MDP0000296057, MDP0000339689, MDP0000214365, MDP0000790263, MDP0000243685, MDP0000189373, MDP0000127758, MDP0000306867, MDP0000280160, MDP0000179533, MDP0000188214, MDP0000185455, MDP0000193905, MDP0000319086,
MDP0000196647, MDP0000247199, MDP0000126323, MDP0000313730, MDP0000810899, MDP0000243157, MDP0000195781, MDP0000197971, MDP0000807796, MDP0000164330, MDP0000186872, MDP0000830882, MDP0000243178, MDP0000950137, MDP0000625181, MDP0000524262, MDP0000143621, MDP0000123659, MDP0000251173, MDP0000781028, MDP0000830621, MDP0000267123, MDP0000211600, MDP0000272492, MDP0000523939,
MDP0000871656, MDP0000304374, MDP0000257732, MDP0000304346, MDP0000122269, MDP0000135025, MDP0000411575, MDP0000274864, MDP0000587310, MDP0000302114, MDP0000143585, MDP0000654164, MDP0000775970, MDP0000275415, MDP0000362000, MDP0000691718, MDP0000163931, MDP0000261893, MDP0000822395, MDP0000214784, MDP0000315280, MDP0000006177, MDP0000190438, MDP0000184656, MDP0000314776,
MDP0000796252, MDP0000794193, MDP0000690979, MDP0000126108, MDP0000300556, MDP0000602146, MDP0000301987, MDP0000207762, MDP0000197775, MDP0000133444, MDP0000120224, MDP0000200771, MDP0000394728, MDP0000193532, MDP0000217341, MDP0000191584, MDP0000829242, MDP0000268258, MDP0000209887, MDP0000327126, MDP0000174216, MDP0000300658, MDP0000231417, MDP0000255157, MDP0000202551,
MDP0000865687, MDP0000137195, MDP0000287905, MDP0000296702, MDP0000240984, MDP0000408273, MDP0000185364, MDP0000122451, MDP0000275013, MDP0000498460, MDP0000293087, MDP0000831487, MDP0000164138, MDP0000408509, MDP0000165865, MDP0000270745, MDP0000692068, MDP0000172885, MDP0000306673, MDP0000772366, MDP0000606998, MDP0000312896, MDP0000418263, MDP0000419196, MDP0000178641,
MDP0000209979, MDP0000341169, MDP0000654951, MDP0000201487, MDP0000290291, MDP0000406536, MDP0000784121, MDP0000266531, MDP0000136836, MDP0000140187, MDP0000422473, MDP0000307850, MDP0000270449, MDP0000909614, MDP0000377605, MDP0000152067, MDP0000199927, MDP0000520421, MDP0000246795, MDP0000166089, MDP0000161398, MDP0000188777, MDP0000408730, MDP0000286040, MDP0000385140,
MDP0000320576, MDP0000875888, MDP0000237553, MDP0000931873, MDP0000199795, MDP0000196491, MDP0000220301, MDP0000163493, MDP0000209470, MDP0000248531, MDP0000305859, MDP0000274668, MDP0000314836, MDP0000235417, MDP0000873812, MDP0000192892, MDP0000258780, MDP0000173769, MDP0000124500, MDP0000586314, MDP0000297820, MDP0000133486, MDP0000194507, MDP0000305095, MDP0000036388,
MDP0000286321, MDP0000131346, MDP0000812055, MDP0000162834, MDP0000255806, MDP0000163467, MDP0000195974, MDP0000178668, MDP0000726869, MDP0000196435, MDP0000234641, MDP0000130920, MDP0000138792, MDP0000293785, MDP0000827637, MDP0000177235, MDP0000301950, MDP0000687362, MDP0000349685, MDP0000222248, MDP0000136869, MDP0000410218, MDP0000293317, MDP0000922723, MDP0000138890,
MDP0000259922, MDP0000269476, MDP0000542367, MDP0000137929, MDP0000258538, MDP0000304868, MDP0000607972, MDP0000199002, MDP0000543696, MDP0000485243, MDP0000786801, MDP0000273398, MDP0000415439, MDP0000236557, MDP0000189837, MDP0000141076, MDP0000312640, MDP0000266448, MDP0000584172, MDP0000281296, MDP0000218945, MDP0000146613, MDP0000460288, MDP0000523010, MDP0000132856,
MDP0000737010, MDP0000169407, MDP0000212626, MDP0000836404, MDP0000296859, MDP0000913928, MDP0000189355, MDP0000281059, MDP0000266895, MDP0000849514, MDP0000465276, MDP0000205780, MDP0000422409, MDP0000711270, MDP0000195279, MDP0000167955, MDP0000131594, MDP0000588137, MDP0000224830, MDP0000272108, MDP0000241967, MDP0000246808, MDP0000234509, MDP0000300953, MDP0000652004,
MDP0000625989, MDP0000136240, MDP0000215224, MDP0000785513, MDP0000715138, MDP0000313776, MDP0000133307, MDP0000252438, MDP0000719652, MDP0000566354, MDP0000920434, MDP0000168652, MDP0000540243, MDP0000240599, MDP0000129940, MDP0000296681, MDP0000728095, MDP0000304954, MDP0000466074, MDP0000951745, MDP0000685835, MDP0000185953, MDP0000129460, MDP0000516578, MDP0000150480,
MDP0000351497, MDP0000585340, MDP0000269284, MDP0000190369, MDP0000182020, MDP0000199849, MDP0000922388, MDP0000905316, MDP0000857666, MDP0000704996, MDP0000186547, MDP0000302701, MDP0000294810, MDP0000894596, MDP0000201420, MDP0000175999, MDP0000219690, MDP0000217510, MDP0000267615, MDP0000123667, MDP0000718454, MDP0000285587, MDP0000679622, MDP0000883016, MDP0000190030,
MDP0000152377, MDP0000240556, MDP0000321984, MDP0000125821, MDP0000297587, MDP0000580574, MDP0000182066, MDP0000708634, MDP0000255503, MDP0000153733, MDP0000185178, MDP0000159240, MDP0000528906, MDP0000262667, MDP0000250689, MDP0000821699, MDP0000226755, MDP0000220095, MDP0000746564, MDP0000798954, MDP0000306801, MDP0000225393, MDP0000318245, MDP0000803259, MDP0000304216,
MDP0000880912, MDP0000216599, MDP0000232997, MDP0000182331, MDP0000716701, MDP0000754275, MDP0000517955, MDP0000923711, MDP0000306619, MDP0000210893, MDP0000010661, MDP0000165946, MDP0000283595, MDP0000697477, MDP0000123242, MDP0000352807, MDP0000194844, MDP0000319960, MDP0000862728, MDP0000200382, MDP0000528775, MDP0000135954, MDP0000125159, MDP0000346532, MDP0000563591,
MDP0000183326, MDP0000804741, MDP0000318900, MDP0000632411, MDP0000632215, MDP0000152120, MDP0000906146, MDP0000272253, MDP0000388289, MDP0000172773, MDP0000191432, MDP0000737716, MDP0000176263, MDP0000259866, MDP0000682227, MDP0000237977, MDP0000198740, MDP0000239503, MDP0000160876, MDP0000306426, MDP0000272050, MDP0000261822, MDP0000240117, MDP0000293203, MDP0000185799,
MDP0000165407, MDP0000379391, MDP0000477774, MDP0000740574, MDP0000256006, MDP0000597525, MDP0000172171, MDP0000061330, MDP0000767560, MDP0000215770, MDP0000311929, MDP0000153069, MDP0000274670, MDP0000864969, MDP0000156057, MDP0000220989, MDP0000924219, MDP0000822541, MDP0000185820, MDP0000806021, MDP0000499658, MDP0000300496, MDP0000719559, MDP0000795573, MDP0000158436,
MDP0000298778, MDP0000163248, MDP0000316345, MDP0000243858, MDP0000286578, MDP0000562257, MDP0000298345, MDP0000134521, MDP0000186775, MDP0000161194, MDP0000178506, MDP0000759996, MDP0000215846, MDP0000133198, MDP0000589864, MDP0000320684, MDP0000238122, MDP0000519630, MDP0000143015, MDP0000719271, MDP0000189036, MDP0000768176, MDP0000209028, MDP0000273070, MDP0000319942,
MDP0000296334, MDP0000263076, MDP0000124935, MDP0000262210, MDP0000323425, MDP0000322306, MDP0000172148, MDP0000138467, MDP0000181941, MDP0000250688, MDP0000201510, MDP0000307975, MDP0000547069, MDP0000237200, MDP0000760132, MDP0000230664, MDP0000456271, MDP0000188674, MDP0000235621, MDP0000272005, MDP0000462880, MDP0000137401, MDP0000289950, MDP0000204371, MDP0000137501,
MDP0000121830, MDP0000661138, MDP0000399495, MDP0000303737, MDP0000174030, MDP0000214236, MDP0000078033, MDP0000256191, MDP0000780622, MDP0000231945, MDP0000226202, MDP0000320114, MDP0000398757, MDP0000233037, MDP0000156135, MDP0000527667, MDP0000513876, MDP0000279102, MDP0000255796, MDP0000271372, MDP0000169812, MDP0000353547, MDP0000119222, MDP0000142348, MDP0000155184,
MDP0000937443, MDP0000225251, MDP0000911918, MDP0000199558, MDP0000308048, MDP0000193642, MDP0000572721, MDP0000181826, MDP0000450792, MDP0000256619, MDP0000250954, MDP0000211492, MDP0000154982, MDP0000241681, MDP0000216116, MDP0000033287, MDP0000826995, MDP0000176031, MDP0000201958, MDP0000667895, MDP0000606008, MDP0000321512, MDP0000216267, MDP0000852204, MDP0000166138,
MDP0000523942, MDP0000185766, MDP0000352025, MDP0000449758, MDP0000617009, MDP0000231967, MDP0000841134, MDP0000295432, MDP0000234501, MDP0000401414, MDP0000147356, MDP0000285733, MDP0000507674, MDP0000308617, MDP0000176449, MDP0000219187, MDP0000289920, MDP0000470095, MDP0000266343, MDP0000204896, MDP0000299863, MDP0000306712, MDP0000222238, MDP0000135303, MDP0000243222,
MDP0000274063, MDP0000286087, MDP0000568623, MDP0000242314, MDP0000179520, MDP0000230240, MDP0000127781, MDP0000251966, MDP0000254462, MDP0000272838, MDP0000277093, MDP0000291761, MDP0000807011, MDP0000145525, MDP0000319684, MDP0000262752, MDP0000780353, MDP0000222098, MDP0000312928, MDP0000336432, MDP0000267804, MDP0000500336, MDP0000164594, MDP0000239289, MDP0000145512

Regulon: MDP0000180950 targets
